One subsystem of EMBL GEMs Actinotalea ferrariae CF5 4, a genome-scale metabolic model of Actinotalea ferrariae CF5 4: 3 reactions and 2 genes.
The model file names no subsystems; reactions are grouped by the subsystem or pathway that their identifiers have in BiGG, VMH, KEGG or MetaCyc, so a group may be only a fragment of its pathway.

1. FMN reductase  NADPH dependent
   FMN + H+ + NADPH → NADP+ + Flavin mononucleotide reduced  (cytosol)

2. Menauinol oxidase  72 protons
   4 H+ [cytosol] + 0.5 O2 [cytosol] + Menaquinol 7 [cytosol] → H2O [cytosol] + 4 H+ [extracellular space] + Menaquinone 7 [cytosol]

3. NADH dehydrogenase  Menaquinone 7  no proton
   H+ + NADH + Menaquinone 7 → NAD+ + Menaquinol 7  (cytosol)
   Genes: WP_081802170.1 or WP_081802584.1

Genes: WP_081802170.1, WP_081802584.1

Subsystem: Membrane bioenergetics